Organism: Raphanus raphanistrum
Source: PlantRegMap
Method: promoter scan with the factor's binding motif, no further support

Genes with the motif in their promoter (489):
RrC10008_p1, RrC10070_p2, RrC10088_p1, RrC10216_p1, RrC10219_p1, RrC102_p10, RrC1033_p6, RrC1038_p3, RrC10393_p1, RrC10753_p1, RrC10755_p2, RrC10802_p1, RrC10844_p2, RrC10910_p1, RrC1092_p2, RrC10_p6, RrC10_p8, RrC11019_p1, RrC1110_p2, RrC1111_p4, RrC1120_p3, RrC11267_p2, RrC1131_p1, RrC11335_p1, RrC113_p1,
RrC115_p4, RrC1165_p2, RrC1179_p2, RrC11873_p1, RrC1187_p5, RrC11886_p1, RrC12051_p1, RrC12092_p1, RrC12141_p2, RrC12169_p1, RrC1216_p4, RrC12248_p2, RrC12428_p1, RrC1244_p3, RrC1244_p4, RrC1252_p3, RrC12605_p1, RrC12605_p2, RrC1269_p5, RrC12704_p2, RrC1271_p4, RrC12849_p2, RrC128_p3, RrC129_p6, RrC13048_p1,
RrC13087_p1, RrC13244_p2, RrC1333_p3, RrC13349_p1, RrC1342_p1, RrC1346_p1, RrC1347_p2, RrC13544_p1, RrC1377_p8, RrC13865_p1, RrC1387_p5, RrC1387_p6, RrC13908_p1, RrC14046_p1, RrC14138_p1, RrC1414_p4, RrC14167_p3, RrC14174_p1, RrC1424_p3, RrC14255_p1, RrC1436_p1, RrC1447_p1, RrC1447_p3, RrC1454_p5, RrC1454_p6,
RrC14574_p1, RrC14705_p1, RrC14885_p1, RrC14893_p1, RrC1493_p1, RrC14941_p2, RrC14980_p1, RrC1510_p5, RrC1529_p4, RrC15434_p1, RrC15478_p2, RrC15577_p1, RrC15707_p1, RrC15746_p2, RrC15764_p3, RrC159_p10, RrC16156_p1, RrC16209_p1, RrC16301_p1, RrC1633_p3, RrC16404_p1, RrC1643_p1, RrC1649_p1, RrC16513_p1, RrC1656_p1,
RrC1663_p1, RrC1664_p4, RrC16705_p1, RrC1679_p1, RrC1705_p5, RrC17101_p1, RrC171_p6, RrC17200_p1, RrC17236_p1, RrC17290_p1, RrC17351_p1, RrC17376_p3, RrC1751_p1, RrC17582_p2, RrC17588_p1, RrC17640_p2, RrC176_p11, RrC17785_p1, RrC177_p7, RrC1785_p3, RrC1794_p5, RrC18002_p1, RrC18006_p1, RrC1822_p2, RrC1822_p3,
RrC1824_p3, RrC18294_p1, RrC18360_p1, RrC183_p8, RrC1840_p4, RrC18433_p1, RrC18462_p1, RrC18793_p1, RrC187_p3, RrC18860_p1, RrC19120_p1, RrC19208_p1, RrC1921_p5, RrC19253_p1, RrC1940_p3, RrC19531_p1, RrC19553_p1, RrC1971_p2, RrC1991_p4, RrC1997_p1, RrC1998_p2, RrC199_p2, RrC19_p4, RrC2010_p5, RrC2011_p5,
RrC2030_p2, RrC2033_p3, RrC20379_p1, RrC203_p2, RrC20575_p1, RrC20593_p1, RrC20702_p1, RrC2072_p1, RrC2083_p4, RrC210_p3, RrC21140_p1, RrC21195_p1, RrC21204_p1, RrC2126_p1, RrC2147_p3, RrC217_p5, RrC2186_p1, RrC2199_p5, RrC2202_p4, RrC2243_p3, RrC2244_p2, RrC224_p3, RrC224_p4, RrC22671_p1, RrC2285_p3,
RrC228_p1, RrC22906_p1, RrC2305_p4, RrC2346_p5, RrC2359_p2, RrC2365_p3, RrC2371_p1, RrC23747_p1, RrC237_p1, RrC237_p2, RrC23815_p1, RrC23833_p1, RrC2389_p1, RrC2409_p2, RrC240_p3, RrC24129_p1, RrC242_p3, RrC24401_p2, RrC2463_p1, RrC24691_p1, RrC24733_p1, RrC24742_p1, RrC2481_p2, RrC248_p3, RrC25016_p1,
RrC25042_p1, RrC2522_p2, RrC25258_p1, RrC25299_p1, RrC2544_p4, RrC25613_p1, RrC2608_p4, RrC260_p2, RrC26193_p1, RrC2630_p1, RrC26391_p1, RrC2696_p2, RrC2705_p2, RrC2705_p3, RrC2713_p3, RrC27191_p1, RrC2745_p1, RrC27498_p1, RrC27714_p1, RrC2780_p3, RrC278_p5, RrC2825_p1, RrC284_p5, RrC2851_p1, RrC285_p1,
RrC2884_p2, RrC2899_p2, RrC29285_p1, RrC2929_p2, RrC2935_p2, RrC2944_p3, RrC2951_p3, RrC2959_p2, RrC299_p10, RrC2_p1, RrC3016_p1, RrC301_p4, RrC301_p8, RrC3043_p1, RrC3044_p2, RrC304_p4, RrC306_p4, RrC306_p5, RrC3077_p3, RrC30924_p1, RrC3092_p2, RrC31273_p1, RrC3137_p2, RrC314_p5, RrC3190_p2,
RrC32947_p1, RrC3377_p2, RrC33819_p1, RrC3396_p3, RrC3400_p2, RrC3455_p2, RrC3511_p1, RrC3537_p3, RrC3540_p4, RrC35863_p1, RrC3601_p6, RrC362_p5, RrC3651_p4, RrC365_p13, RrC3675_p1, RrC36896_p1, RrC368_p6, RrC3709_p4, RrC37276_p1, RrC3732_p1, RrC3733_p2, RrC3739_p1, RrC3769_p4, RrC3770_p2, RrC3796_p4,
RrC3818_p1, RrC38530_p1, RrC38621_p1, RrC3877_p1, RrC387_p1, RrC3891_p2, RrC3918_p4, RrC3939_p1, RrC396_p2, RrC397_p4, RrC397_p5, RrC3984_p2, RrC3998_p2, RrC4017_p2, RrC4045_p1, RrC407_p10, RrC4091_p3, RrC4096_p3, RrC41836_p1, RrC4195_p2, RrC41980_p1, RrC42360_p1, RrC4264_p4, RrC4267_p1, RrC4333_p3,
RrC4353_p2, RrC4391_p2, RrC440_p1, RrC4423_p1, RrC4438_p3, RrC4446_p1, RrC4446_p2, RrC4483_p1, RrC44_p6, RrC45018_p1, RrC450_p3, RrC450_p5, RrC4542_p1, RrC457_p9, RrC4583_p1, RrC4583_p2, RrC4646_p2, RrC4687_p2, RrC46_p12, RrC4700_p1, RrC4731_p1, RrC4790_p4, RrC481_p5, RrC4830_p2, RrC483_p3,
RrC4842_p2, RrC4889_p1, RrC48_p15, RrC48_p6, RrC4909_p2, RrC4938_p1, RrC4951_p1, RrC4953_p2, RrC5036_p2, RrC5047_p1, RrC5052_p1, RrC5067_p2, RrC5095_p1, RrC5095_p3, RrC5124_p3, RrC5173_p2, RrC521_p2, RrC521_p3, RrC5245_p1, RrC5259_p2, RrC5285_p3, RrC5286_p1, RrC5303_p2, RrC535_p2, RrC5382_p4,
RrC5423_p2, RrC5435_p1, RrC543_p3, RrC545_p2, RrC545_p3, RrC5466_p1, RrC5476_p2, RrC5498_p1, RrC5539_p2, RrC555_p8, RrC556_p9, RrC5590_p4, RrC5595_p1, RrC5701_p1, RrC574_p1, RrC583_p2, RrC5857_p2, RrC58_p5, RrC5933_p1, RrC5976_p1, RrC6029_p1, RrC603_p2, RrC609_p3, RrC6115_p1, RrC613_p2,
RrC6164_p2, RrC61_p7, RrC6231_p2, RrC623_p5, RrC6249_p1, RrC6249_p2, RrC63_p6, RrC63_p7, RrC6443_p1, RrC646_p6, RrC6482_p2, RrC658_p5, RrC6607_p2, RrC6665_p2, RrC66_p9, RrC6708_p2, RrC6710_p1, RrC6716_p1, RrC6736_p1, RrC6748_p1, RrC6777_p4, RrC6821_p2, RrC682_p2, RrC6856_p3, RrC688_p7,
RrC6895_p2, RrC6922_p1, RrC692_p3, RrC698_p2, RrC7010_p2, RrC7047_p1, RrC7095_p1, RrC7141_p3, RrC718_p5, RrC7206_p1, RrC7355_p2, RrC7408_p1, RrC7423_p2, RrC7453_p1, RrC748_p5, RrC7496_p1, RrC7516_p2, RrC7561_p2, RrC7587_p2, RrC7594_p2, RrC7605_p2, RrC7716_p2, RrC7798_p2, RrC7859_p1, RrC7887_p1,
RrC7910_p2, RrC7927_p1, RrC795_p4, RrC7973_p1, RrC797_p3, RrC7983_p3, RrC806_p7, RrC8104_p1, RrC8120_p2, RrC8176_p1, RrC8182_p1, RrC81_p2, RrC8225_p1, RrC8419_p1, RrC843_p1, RrC848_p2, RrC8494_p2, RrC8510_p1, RrC852_p7, RrC8551_p1, RrC8562_p1, RrC8627_p1, RrC8650_p3, RrC8656_p3, RrC8686_p4,
RrC8687_p2, RrC8786_p3, RrC878_p2, RrC8837_p1, RrC8837_p2, RrC885_p3, RrC8862_p1, RrC887_p1, RrC889_p1, RrC8911_p2, RrC8914_p1, RrC8939_p1, RrC8_p18, RrC900_p7, RrC902_p1, RrC9041_p3, RrC90_p8, RrC912_p1, RrC9148_p1, RrC916_p4, RrC917_p2, RrC91_p3, RrC9262_p1, RrC9303_p1, RrC9310_p1,
RrC933_p3, RrC937_p10, RrC9424_p1, RrC9454_p3, RrC9463_p1, RrC9528_p2, RrC953_p2, RrC9660_p3, RrC9718_p1, RrC973_p9, RrC974_p1, RrC9769_p1, RrC9926_p2, RrC993_p3

Regulon: RrC6305_p1 targets
